Fatty acid biosynthesis in Aquimonas voraii

Class: Lipid metabolism. Proteins placed by automatic annotation (unreviewed entries).

Member: enoyl-[acyl-carrier-protein] reductase (NADH) (EC 1.3.1.9). Genes: SAMN04488509_101144 (A0A1G6RY87)
  a 2,3-saturated acyl-[ACP] + NAD(+) = a (2E)-enoyl-[ACP] + NADH + H(+) [RHEA:10240]
Member: beta-ketoacyl-[acyl-carrier-protein] synthase III (EC 2.3.1.180). Genes: fabH (SAMN04488509_10166, A0A1G6RTR7)
  malonyl-[ACP] + acetyl-CoA + H(+) = 3-oxobutanoyl-[ACP] + CO2 + CoA [RHEA:12080]
Member: 3-hydroxyacyl-[acyl-carrier-protein] dehydratase (EC 4.2.1.59). Genes: SAMN04488509_104138 (A0A1G6W5F8)
  a (3R)-hydroxyacyl-[ACP] = a (2E)-enoyl-[ACP] + H2O [RHEA:13097]
Member: 3-oxoacyl-[acyl-carrier-protein] reductase (EC 1.1.1.100). Genes: SAMN04488509_10168 (A0A1G6RSN5)
  a (3R)-hydroxyacyl-[ACP] + NADP(+) = a 3-oxoacyl-[ACP] + NADPH + H(+) [RHEA:17397]
Member: beta-ketoacyl-[acyl-carrier-protein] synthase I (EC 2.3.1.41). Genes: SAMN04488509_104137 (A0A1G6W548)
  a fatty acyl-[ACP] + malonyl-[ACP] + H(+) = a 3-oxoacyl-[ACP] + holo-[ACP] + CO2 [RHEA:22836]
  (3Z)-decenoyl-[ACP] + malonyl-[ACP] + H(+) = 3-oxo-(5Z)-dodecenoyl-[ACP] + holo-[ACP] + CO2 [RHEA:54940]
Member: beta-ketoacyl-[acyl-carrier-protein] synthase I (EC 2.3.1.41); beta-ketoacyl-[acyl-carrier-protein] synthase II (EC 2.3.1.179). Genes: SAMN04488509_10170 (A0A1G6RSN7)
  a fatty acyl-[ACP] + malonyl-[ACP] + H(+) = a 3-oxoacyl-[ACP] + holo-[ACP] + CO2 [RHEA:22836]
  (9Z)-hexadecenoyl-[ACP] + malonyl-[ACP] + H(+) = 3-oxo-(11Z)-octadecenoyl-[ACP] + holo-[ACP] + CO2 [RHEA:55040]
Other members. Genes: acpP (SAMN04488509_10169, A0A1G6RSP7), SAMN04488509_10370 (A0A1G6VIA8), SAMN04488509_10555 (A0A1G6WNG0), SAMN04488509_11817 (A0A1G7A237)
